Protein ubiquitination in Tulasnella calospora MUT 4182

Class: Protein modification. Proteins placed by automatic annotation (unreviewed entries).

Other members. Genes: M407DRAFT_9933 (A0A0C3KM85), M407DRAFT_23283 (A0A0C3L177), M407DRAFT_243107 (A0A0C3L302), M407DRAFT_242342 (A0A0C3L8L3), M407DRAFT_241953 (A0A0C3MBB1), M407DRAFT_231664 (A0A0C3MIP7), M407DRAFT_220081 (A0A0C3PZ45), M407DRAFT_31892 (A0A0C3Q4Y4), M407DRAFT_81972 (A0A0C3Q8H0), M407DRAFT_137986 (A0A0C3Q925), M407DRAFT_7080 (A0A0C3QBI6), M407DRAFT_242307 (A0A0C3QFD2), M407DRAFT_6872 (A0A0C3QL33), M407DRAFT_70531 (A0A0C3QPR0), M407DRAFT_18834 (A0A0C3QT38), M407DRAFT_104648 (A0A0C3QTH0)
